HHEX: predicted functional interactions
Reactome functional interaction network. Organism: Homo sapiens.

HHEX has a predicted functional interaction (classifier score) with TLE5 (0.89).